Organism: Thermincola carboxydiphila. Proteins placed by automatic annotation (unreviewed entries).

Sub-pathway: FMN from riboflavin (ATP route)
Step 1 of 1: riboflavin kinase (EC 2.7.1.26); FAD synthase (EC 2.7.7.2). Genes: Tfer_3207 (A0A0L6VYH0)
  riboflavin + ATP = FMN + ADP + H(+) [RHEA:14357]
  FMN + ATP + H(+) = FAD + diphosphate [RHEA:17237]

Pathway: FMN biosynthesis (cofactor biosynthesis) in Thermincola carboxydiphila.
